MapMan bin: Protein modification > glycosylation > O-linked glycosylation > hydroxyproline O-linked glycosylation
Species: Ananas comosus
Database: MapMan bin assignment (PLAZA 5.0)
Identifier: 18.1.2.1
Parent bin: Protein modification > glycosylation > O-linked glycosylation
Child terms with annotated genes: Protein modification > glycosylation > O-linked glycosylation > hydroxyproline O-linked glycosylation > hydroxyproline-O-arabinosyltransferase (HPAT) (3); Protein modification > glycosylation > O-linked glycosylation > hydroxyproline O-linked glycosylation > hydroxyproline-O-galactosyltransferase (HPGT) (2); Protein modification > glycosylation > O-linked glycosylation > hydroxyproline O-linked glycosylation > arabinosyltransferase (XEG113) (1); Protein modification > glycosylation > O-linked glycosylation > hydroxyproline O-linked glycosylation > arabinosyltransferase (RRA) (1); Protein modification > glycosylation > O-linked glycosylation > hydroxyproline O-linked glycosylation > hydroxyproline-O-galactosyltransferase (GALT) (4)

Protein modification > glycosylation > O-linked glycosylation > hydroxyproline O-linked glycosylation > hydroxyproline-O-arabinosyltransferase (HPAT) (3):
Aco002325, Aco006303, LOC109712180

Protein modification > glycosylation > O-linked glycosylation > hydroxyproline O-linked glycosylation > hydroxyproline-O-galactosyltransferase (HPGT) (2):
- Aco011529
- LOC109719309 (hydroxyproline O-galactosyltransferase HPGT1)

Protein modification > glycosylation > O-linked glycosylation > hydroxyproline O-linked glycosylation > arabinosyltransferase (XEG113) (1):
Aco021472

Protein modification > glycosylation > O-linked glycosylation > hydroxyproline O-linked glycosylation > arabinosyltransferase (RRA) (1):
Aco012337

Protein modification > glycosylation > O-linked glycosylation > hydroxyproline O-linked glycosylation > hydroxyproline-O-galactosyltransferase (GALT) (4):
Aco026902 LOC109718585 Aco026245 Aco020393
